Thiamine diphosphate biosynthesis in Handroanthus impetiginosus

Class: Cofactor biosynthesis. Proteins placed by automatic annotation (unreviewed entries).

Sub-pathway: 4-methyl-5-(2-phosphoethyl)-thiazole from 5-(2-hydroxyethyl)-4-methylthiazole
Step 1 of 1: hydroxyethylthiazole kinase (EC 2.7.1.50). Genes: CDL12_28460 (A0A2G9G2B6), CDL12_19284 (A0A2G9GS76)
  5-(2-hydroxyethyl)-4-methylthiazole + ATP = 4-methyl-5-(2-phosphooxyethyl)-thiazole + ADP + H(+) [RHEA:24212]

Sub-pathway: thiamine diphosphate from thiamine
Step 1 of 1: thiamine diphosphokinase (EC 2.7.6.2). Genes: CDL12_16080 (A0A2G9H1C4)
  thiamine + ATP = thiamine diphosphate + AMP + H(+) [RHEA:11576]

Sub-pathway: thiamine phosphate from 4-amino-2-methyl-5-diphosphomethylpyrimidine and 4-methyl-5-(2-phosphoethyl)-thiazole
Step 1 of 1: thiamine phosphate synthase (EC 2.5.1.3); hydroxymethylpyrimidine kinase (EC 2.7.1.49). Genes: CDL12_10874 (A0A2G9HG02)
  4-methyl-5-(2-phosphooxyethyl)-thiazole + 4-amino-2-methyl-5-(diphosphooxymethyl)pyrimidine + H(+) = thiamine phosphate + diphosphate [RHEA:22328]
  2-[(2R,5Z)-2-carboxy-4-methylthiazol-5(2H)-ylidene]ethyl phosphate + 4-amino-2-methyl-5-(diphosphooxymethyl)pyrimidine + 2 H(+) = thiamine phosphate + CO2 + diphosphate [RHEA:47844]
  2-(2-carboxy-4-methylthiazol-5-yl)ethyl phosphate + 4-amino-2-methyl-5-(diphosphooxymethyl)pyrimidine + 2 H(+) = thiamine phosphate + CO2 + diphosphate [RHEA:47848]
  4-amino-5-hydroxymethyl-2-methylpyrimidine + ATP = 4-amino-2-methyl-5-(phosphooxymethyl)pyrimidine + ADP + H(+) [RHEA:23096]
